Dimethylallyl diphosphate biosynthesis in Bowdeniella nasicola

Class: Isoprenoid biosynthesis. Proteins placed by automatic annotation (unreviewed entries).

Sub-pathway: dimethylallyl diphosphate from (2E)-4-hydroxy-3-methylbutenyl diphosphate
Step 1 of 1: 4-hydroxy-3-methylbut-2-enyl diphosphate reductase (EC 1.17.7.4). Genes: ispH (SAMN02910418_01307, A0A1H4A3P6), ispH (BSZ39_07000, A0A1Q5Q2G1)
  dimethylallyl diphosphate + 2 oxidized [2Fe-2S]-[ferredoxin] + H2O = (2E)-4-hydroxy-3-methylbut-2-enyl diphosphate + 2 reduced [2Fe-2S]-[ferredoxin] + 2 H(+) [RHEA:24825]
  isopentenyl diphosphate + 2 oxidized [2Fe-2S]-[ferredoxin] + H2O = (2E)-4-hydroxy-3-methylbut-2-enyl diphosphate + 2 reduced [2Fe-2S]-[ferredoxin] + 2 H(+) [RHEA:24488]

Sub-pathway: dimethylallyl diphosphate from isopentenyl diphosphate
Step 1 of 1: isopentenyl-diphosphate Delta-isomerase (EC 5.3.3.2). Genes: idi (SAMN02910418_00002, A0A1H3VE61)
  isopentenyl diphosphate = dimethylallyl diphosphate [RHEA:23284]
